Organism: Thalassovita gelatinovora. Proteins placed by automatic annotation (unreviewed entries).

Sub-pathway: succinyl-CoA from propanoyl-CoA
Step 1 of 3: propionyl-CoA carboxylase (EC 6.4.1.3). Genes: accA1_1 (TG4357_01056, A0A0P1F7T4)
  propanoyl-CoA + hydrogencarbonate + ATP = (S)-methylmalonyl-CoA + ADP + phosphate + H(+) [RHEA:23720]

Pathway: propanoyl-CoA degradation (metabolic intermediate metabolism) in Thalassovita gelatinovora.
